One subsystem of EMBL GEMs Algoriphagus alkaliphilus DSM 22703, a genome-scale metabolic model of Algoriphagus alkaliphilus DSM 22703: 48 reactions and 15 genes.
The model file names no subsystems; reactions are grouped by the subsystem or pathway that their identifiers have in BiGG, VMH, KEGG or MetaCyc, so a group may be only a fragment of its pathway.

reaction | equation | compartment | EC | gene rule | PMID
Acyl-CoA dehydrogenase (butanoyl-CoA) | Butanoyl-CoA + FAD ⇌ Crotonoyl-CoA + FADH2 | cytosol | 1.3.99.3 | WP_092728289.1 or WP_092728348.1 or WP_092730368.1 | -
3-hydroxyacyl-CoA dehydratase (3-hydroxybutanoyl-CoA) | (S)-3-Hydroxybutanoyl-CoA ⇌ Crotonoyl-CoA + H2O | cytosol | 4.2.1.55 | WP_092728435.1 or WP_092731457.1 | -
Acyl-CoA dehydrogenase (hexanoyl-CoA) | FAD + Hexanoyl-CoA (n-C6:0CoA) ⇌ FADH2 + Trans-Hex-2-enoyl-CoA | cytosol | 1.3.99.3 | WP_092728289.1 or WP_092728348.1 or WP_092730368.1 | -
3-hydroxyacyl-CoA dehydratase (3-hydroxyhexanoyl-CoA) | (S)-3-Hydroxyhexanoyl-CoA ⇌ H2O + Trans-Hex-2-enoyl-CoA | cytosol | 4.2.1.74 | WP_092728435.1 or WP_092731457.1 | -
Acyl-CoA dehydrogenase (octanoyl-CoA) | FAD + Octanoyl-CoA (n-C8:0CoA) ⇌ FADH2 + Trans-Oct-2-enoyl-CoA | cytosol | 1.3.99.3 | WP_092728289.1 or WP_092730368.1 | -
3-hydroxyacyl-CoA dehydratase (3-hydroxyoctanoyl-CoA) | (S)-3-Hydroxyoctanoyl-CoA ⇌ H2O + Trans-Oct-2-enoyl-CoA | cytosol | 4.2.1.74 | WP_092728435.1 or WP_092731457.1 | -
Acyl-CoA dehydrogenase (decanoyl-CoA) | Decanoyl-CoA (n-C10:0CoA) + FAD ⇌ Trans-Dec-2-enoyl-CoA + FADH2 | cytosol | 1.3.99.3 | WP_092728289.1 or WP_092730368.1 | -
3-hydroxyacyl-CoA dehydratase (3-hydroxydecanoyl-CoA) | (S)-3-Hydroxydecanoyl-CoA ⇌ Trans-Dec-2-enoyl-CoA + H2O | cytosol | 4.2.1.74 | WP_092728435.1 or WP_092731457.1 | -
Acyl-CoA dehydrogenase (dodecanoyl-CoA) | Dodecanoyl-CoA (n-C12:0CoA) + FAD → Trans-Dodec-2-enoyl-CoA + FADH2 | cytosol | 1.3.99.3 | WP_092728289.1 or WP_092730368.1 | -
3-hydroxyacyl-CoA dehydratase (3-hydroxydodecanoyl-CoA) | (S)-3-Hydroxydodecanoyl-CoA ⇌ Trans-Dodec-2-enoyl-CoA + H2O | cytosol | 4.2.1.74 | WP_092728435.1 or WP_092731457.1 | -
Acyl-CoA dehydrogenase (tetradecanoyl-CoA) | FAD + Tetradecanoyl-CoA (n-C14:0CoA) ⇌ FADH2 + Trans-Tetradec-2-enoyl-CoA | cytosol | 1.3.99.3 | WP_092728289.1 or WP_092730368.1 | -
3-cis-2-trans-enoyl-CoA isomerase | Tetradecenoyl-CoA (n-C14:1CoA) ⇌ Trans-Tetradec-2-enoyl-CoA | cytosol | 5.3.3.8 | WP_092728435.1 or WP_092731457.1 | -
3-hydroxyacyl-CoA dehydratase (3-hydroxytetradecanoyl-CoA) | (S)-3-Hydroxytetradecanoyl-CoA ⇌ H2O + Trans-Tetradec-2-enoyl-CoA | cytosol | 4.2.1.74 | WP_092728435.1 or WP_092731457.1 | -
Acyl-CoA dehydrogenase (octadecanoyl-CoA) | FAD + Stearoyl-CoA (n-C18:0CoA) ⇌ FADH2 + Trans-Octadec-2-enoyl-CoA | cytosol | - | WP_092728289.1 or WP_092730368.1 | -
3-cis-2-trans-enoyl-CoA isomerase | Octadecenoyl-CoA (n-C18:1CoA) ⇌ Trans-Octadec-2-enoyl-CoA | cytosol | 5.3.3.8 | WP_092728435.1 or WP_092731457.1 | -
3-hydroxyacyl-CoA dehydratase (3-hydroxyoctadecanoyl-CoA) | (S)-3-Hydroxyoctadecanoyl-CoA ⇌ H2O + Trans-Octadec-2-enoyl-CoA | cytosol | 4.2.1.134 | WP_092728435.1 or WP_092731457.1 | -
3-cis-2-trans-enoyl-CoA isomerase | Hexadecenoyl-CoA (n-C16:1CoA) ⇌ Trans-Hexadec-2-enoyl-CoA | cytosol | 5.3.3.8 | WP_092728435.1 or WP_092731457.1 | -
Acyl-CoA dehydrogenase (hexadecanoyl-CoA) | FAD + Palmitoyl-CoA (n-C16:0CoA) ⇌ FADH2 + Trans-Hexadec-2-enoyl-CoA | cytosol | 1.3.99.3 | WP_092728289.1 or WP_092730368.1 | -
3-hydroxyacyl-CoA dehydratase (3-hydroxyhexadecanoyl-CoA) | (S)-3-Hydroxyhexadecanoyl-CoA ⇌ H2O + Trans-Hexadec-2-enoyl-CoA | cytosol | 4.2.1.74 | WP_092728435.1 or WP_092731457.1 | -
Acetyl-CoA C-acetyltransferase | 2 Acetyl-CoA ⇌ Acetoacetyl-CoA + CoA | cytosol | 2.3.1.9 | WP_092732523.1 | -
3-hydroxyacyl-CoA dehydrogenase (acetoacetyl-CoA) | Acetoacetyl-CoA + H+ + NADH ⇌ (S)-3-Hydroxybutanoyl-CoA + NAD+ | cytosol | 1.1.1.35 | WP_092729821.1 or WP_092731457.1 | -
3-hydroxyacyl-CoA dehydrogenase (acetoacetyl-CoA) | (S)-3-Hydroxybutanoyl-CoA + NAD+ → Acetoacetyl-CoA + H+ + NADH | cytosol | 1.1.1.35 | WP_092731457.1 | -
Acetyl-CoA C-acyltransferase (butanoyl-CoA) (r) | Acetyl-CoA + Butanoyl-CoA ⇌ 3-Oxohexanoyl-CoA + CoA | cytosol | 2.3.1.9 | WP_092728117.1 | -
3-hydroxyacyl-CoA dehydrogenase (3-oxohexanoyl-CoA) | 3-Oxohexanoyl-CoA + H+ + NADH ⇌ (S)-3-Hydroxyhexanoyl-CoA + NAD+ | cytosol | 1.1.1.35 | WP_092728119.1 or WP_092729821.1 or WP_092731457.1 | -
3-hydroxyacyl-CoA dehydrogenase (3-oxohexanoyl-CoA) | (S)-3-Hydroxyhexanoyl-CoA + NAD+ → 3-Oxohexanoyl-CoA + H+ + NADH | cytosol | 1.1.1.35 | WP_092731457.1 | -
Acetyl-CoA C-acyltransferase (hexanoyl-CoA) (r) | Acetyl-CoA + Hexanoyl-CoA (n-C6:0CoA) ⇌ 3-Oxooctanoyl-CoA + CoA | cytosol | 2.3.1.9 | WP_092728117.1 | -
3-hydroxyacyl-CoA dehydrogenase (3-oxooctanoyl-CoA) | 3-Oxooctanoyl-CoA + H+ + NADH ⇌ (S)-3-Hydroxyoctanoyl-CoA + NAD+ | cytosol | 1.1.1.35 | WP_092728119.1 or WP_092729821.1 or WP_092731457.1 | -
3-hydroxyacyl-CoA dehydrogenase (3-oxooctanoyl-CoA) | (S)-3-Hydroxyoctanoyl-CoA + NAD+ → 3-Oxooctanoyl-CoA + H+ + NADH | cytosol | 1.1.1.35 | WP_092731457.1 | -
Acetyl-CoA C-acyltransferase (octanoyl-CoA) (r) | Acetyl-CoA + Octanoyl-CoA (n-C8:0CoA) ⇌ 3-Oxodecanoyl-CoA + CoA | cytosol | 2.3.1.9 | WP_092728117.1 | -
3-hydroxyacyl-CoA dehydrogenase (3-oxodecanoyl-CoA) | 3-Oxodecanoyl-CoA + H+ + NADH ⇌ (S)-3-Hydroxydecanoyl-CoA + NAD+ | cytosol | 1.1.1.35 | WP_092728119.1 or WP_092729821.1 or WP_092731457.1 | -
3-hydroxyacyl-CoA dehydrogenase (3-oxodecanoyl-CoA) | (S)-3-Hydroxydecanoyl-CoA + NAD+ → 3-Oxodecanoyl-CoA + H+ + NADH | cytosol | 1.1.1.35 | WP_092731457.1 | -
Acetyl-CoA C-acyltransferase (tetradecanoyl-CoA) (r) | Acetyl-CoA + Tetradecanoyl-CoA (n-C14:0CoA) ⇌ 3-Oxohexadecanoyl-CoA + CoA | cytosol | 2.3.1.9 | WP_092728117.1 | -
3-hydroxyacyl-CoA dehydrogenase (3-oxohexadecanoyl-CoA) | 3-Oxohexadecanoyl-CoA + H+ + NADH ⇌ (S)-3-Hydroxyhexadecanoyl-CoA + NAD+ | cytosol | 1.1.1.35 | WP_092728119.1 or WP_092729821.1 or WP_092731457.1 | -
3-hydroxyacyl-CoA dehydrogenase (3-oxohexadecanoyl-CoA) | (S)-3-Hydroxyhexadecanoyl-CoA + NAD+ → 3-Oxohexadecanoyl-CoA + H+ + NADH | cytosol | 1.1.1.35 | WP_092731457.1 | -
Acetyl-CoA acyltransferase (hexadecanoyl-CoA), (r) | 3-Oxooctadecanoyl-CoA + CoA ⇌ Acetyl-CoA + Palmitoyl-CoA (n-C16:0CoA) | cytosol | - | - | -
Acetyl-CoA carboxylase | Acetyl-CoA + ATP + Bicarbonate → ADP + H+ + Malonyl-CoA + Phosphate | cytosol | 6.4.1.2 | - | -
Malonyl-CoA-ACP transacylase | Acyl carrier protein + Malonyl-CoA ⇌ CoA + Malonyl-[acyl-carrier protein] | cytosol | 2.3.1.86 | WP_092731023.1 or (WP_026950184.1 and WP_092731023.1) | -
Beta-ketoacyl-ACP synthase | Acetyl-ACP + H+ + Malonyl-[acyl-carrier protein] → Acyl carrier protein + Acetoacetyl-ACP + CO2 | cytosol | 2.3.1.86 | WP_092728793.1 or WP_092729372.1 | -
Acetyl-CoA ACP transacylase | Acyl carrier protein + Acetyl-CoA ⇌ Acetyl-ACP + CoA | cytosol | 2.3.1.86 | WP_092728793.1 or WP_092729372.1 or WP_092729606.1 or (WP_026950184.1 and WP_092729606.1) | -
Beta-ketoacyl-ACP synthase (2) | Acetyl-CoA + H+ + Malonyl-[acyl-carrier protein] → Acetoacetyl-ACP + CO2 + CoA | cytosol | 2.3.1.180 | WP_092728793.1 or WP_092729372.1 or WP_092729606.1 | -
3-hydroxy-myristoyl-ACP synthesis | Dodecanoyl-ACP (n-C12:0ACP) + 2 H+ + Malonyl-[acyl-carrier protein] + NADPH → (R)-3-Hydroxytetradecanoyl-[acyl-carrier protein] + Acyl carrier protein + CO2 + NADP+ | cytosol | - | WP_092729372.1 and WP_092731181.1 | -
Malonyl-ACP decarboxylase | H+ + Malonyl-[acyl-carrier protein] → Acetyl-ACP + CO2 | cytosol | 4.1.1.87 | WP_092728793.1 or WP_092729372.1 | -
3-hydroxyacyl-CoA dehydrogenase (3-oxododecanoyl-CoA) | 3-Oxododecanoyl-CoA + H+ + NADH ⇌ (S)-3-Hydroxydodecanoyl-CoA + NAD+ | cytosol | 1.1.1.35 | WP_092728119.1 or WP_092729821.1 or WP_092731457.1 | -
3-hydroxyacyl-CoA dehydrogenase (3-oxododecanoyl-CoA) | (S)-3-Hydroxydodecanoyl-CoA + NAD+ → 3-Oxododecanoyl-CoA + H+ + NADH | cytosol | 1.1.1.35 | WP_092731457.1 | -
3-hydroxyacyl-CoA dehydrogenase (3-oxotetradecanoyl-CoA) | 3-Oxotetradecanoyl-CoA + H+ + NADH ⇌ (S)-3-Hydroxytetradecanoyl-CoA + NAD+ | cytosol | 1.1.1.35 | WP_092728119.1 or WP_092729821.1 or WP_092731457.1 | -
3-hydroxyacyl-CoA dehydrogenase (3-oxotetradecanoyl-CoA) | (S)-3-Hydroxytetradecanoyl-CoA + NAD+ → 3-Oxotetradecanoyl-CoA + H+ + NADH | cytosol | 1.1.1.35 | WP_092731457.1 | -
3-hydroxyacyl-CoA dehydrogenase (3-oxooctadecanoyl-CoA), peroxisomal | 3-Oxooctadecanoyl-CoA + H+ + NADH ⇌ (S)-3-Hydroxyoctadecanoyl-CoA + NAD+ | cytosol | 1.1.1.35 | WP_092729821.1 or WP_092731457.1 | -
3-hydroxyacyl-CoA dehydrogenase (3-oxooctadecanoyl-CoA) | (S)-3-Hydroxyoctadecanoyl-CoA + NAD+ → 3-Oxooctadecanoyl-CoA + H+ + NADH | cytosol | 1.1.1.35 | WP_092731457.1 | -

Subsystem: Membrane Lipid Metabolism